Organism: Jannaschia CCS1, genome GCF_000013565.1 (Alphaproteobacteria); 7 of 11 orthologous groups of one pathway present.

- Cdd, Cytidine deaminase (COG0295; EC 3.5.4.5): JANN_RS15140 (WP_256365449.1, 143 aa)
  (1) cytidine + H2O + H(+) = uridine + NH4(+). (2) 2'-deoxycytidine + H2O + H(+) = 2'-deoxyuridine + NH4(+)
- SsnA, Cytosine deaminase (COG0402; EC 3.5.4.1): JANN_RS06275 (WP_011454358.1, 446 aa), JANN_RS06630 (WP_011454430.1, 431 aa), JANN_RS07470 (WP_011454598.1, 458 aa), JANN_RS13800 (WP_044007591.1, 429 aa), JANN_RS16400 (WP_011456357.1, 444 aa)
  cytosine + H2O + H(+) = uracil + NH4(+)
- Upp, Uracil phosphoribosyltransferase (COG0035; EC 2.4.2.9): JANN_RS15120 (WP_011456104.1, 210 aa)
  UMP + diphosphate = 5-phospho-alpha-D-ribose 1-diphosphate + uracil
- DeoA, Thymidine phosphorylase (COG0213; EC 2.4.2.4): JANN_RS15135 (WP_011456107.1, 436 aa)
  thymidine + phosphate = 2-deoxy-alpha-D-ribose 1-phosphate + thymine
- NrdA, Ribonucleotide reductase alpha subunit (COG0209; EC 1.17.4.1): JANN_RS04835 (WP_011454076.1, 757 aa), JANN_RS12505 (WP_011455593.1, 1236 aa)
  a 2'-deoxyribonucleoside 5'-diphosphate + [thioredoxin]-disulfide + H2O = a ribonucleoside 5'-diphosphate + [thioredoxin]-dithiol
- Tdk, Thymidine kinase (COG1435; EC 2.7.1.21): JANN_RS16845 (WP_044006964.1, 195 aa)
  thymidine + ATP = dTMP + ADP + H(+)
- URH1, Pyrimidine-specific ribonucleoside hydrolase (COG1957; EC 3.2.2.8): JANN_RS09150 (WP_011454926.1, 311 aa), JANN_RS16370 (WP_011456351.1, 318 aa), JANN_RS16410 (WP_011456359.1, 302 aa)
  a pyrimidine ribonucleoside + H2O = a pyrimidine nucleobase + D-ribose
Not found in this genome: PyrR (COG2065), Udk (COG0572), NrdB (COG0208), Udp (COG2820)

Pathway or system: Pyrimidine salvage.
